# Carbapenem biosynthesis - Jeotgalibaca ciconiae
KEGG pathway jeh00332
Organism: Jeotgalibaca ciconiae (Prokaryotes > Bacteria > Bacilli > Jeotgalibaca)
Derived from the reference map by orthology, which does not show that the pathway is active here.
Class: Metabolism > Biosynthesis of other secondary metabolites

Reactions
  L-Glutamate => L-Glutamyl 5-phosphate. ATP + L-Glutamate <=> ADP + L-Glutamyl 5-phosphate (R00239, EC 2.7.2.11). Catalysed by glutamate 5-kinase: proB (EJN90_05310).
  L-Glutamyl 5-phosphate => L-Glutamate 5-semialdehyde. L-Glutamate 5-semialdehyde + Orthophosphate + NADP+ <=> L-Glutamyl 5-phosphate + NADPH + H+ (R03313, EC 1.2.1.41). Catalysed by glutamate-5-semialdehyde dehydrogenase: EJN90_05315.
